Fatty acid biosynthesis in Leucopsar rothschildi

Class: Lipid metabolism. Proteins placed by automatic annotation (unreviewed entries).

Member: 3-hydroxyacyl-[acyl-carrier-protein] dehydratase (EC 4.2.1.59); 3-oxoacyl-[acyl-carrier-protein] reductase (EC 1.1.1.100); beta-ketoacyl-[acyl-carrier-protein] synthase I (EC 2.3.1.41); [acyl-carrier-protein] S-malonyltransferase (EC 2.3.1.39); enoyl-[acyl-carrier-protein] reductase (NADPH, Re-specific) (EC 1.3.1.39); enoyl-[acyl-carrier-protein] reductase (EC 1.3.1.104); oleoyl-[acyl-carrier-protein] hydrolase (EC 3.1.2.14); [acyl-carrier-protein] S-acetyltransferase (EC 2.3.1.38). Genes: Fasn (LEUROT_R14433, A0A7K8E986)
  a (3R)-hydroxyacyl-[ACP] = a (2E)-enoyl-[ACP] + H2O [RHEA:13097]
  (3R)-hydroxydecanoyl-[ACP] = (2E)-decenoyl-[ACP] + H2O [RHEA:41860]
  a (3R)-hydroxyacyl-[ACP] + NADP(+) = a 3-oxoacyl-[ACP] + NADPH + H(+) [RHEA:17397]
  a fatty acyl-[ACP] + malonyl-[ACP] + H(+) = a 3-oxoacyl-[ACP] + holo-[ACP] + CO2 [RHEA:22836]
  holo-[ACP] + malonyl-CoA = malonyl-[ACP] + CoA [RHEA:41792]
  decanoyl-[ACP] + malonyl-[ACP] + H(+) = 3-oxododecanoyl-[ACP] + holo-[ACP] + CO2 [RHEA:41868]
  tetradecanoyl-[ACP] + malonyl-[ACP] + H(+) = 3-oxohexadecanoyl-[ACP] + holo-[ACP] + CO2 [RHEA:41900]
  hexanoyl-[ACP] + malonyl-[ACP] + H(+) = 3-oxooctanoyl-[ACP] + holo-[ACP] + CO2 [RHEA:41836]
  octanoyl-[ACP] + malonyl-[ACP] + H(+) = 3-oxodecanoyl-[ACP] + holo-[ACP] + CO2 [RHEA:41852]
  dodecanoyl-[ACP] + malonyl-[ACP] + H(+) = 3-oxotetradecanoyl-[ACP] + holo-[ACP] + CO2 [RHEA:41884]
  butanoyl-[ACP] + malonyl-[ACP] + H(+) = 3-oxohexanoyl-[ACP] + holo-[ACP] + CO2 [RHEA:41820]
  a 2,3-saturated acyl-[ACP] + NADP(+) = a (2E)-enoyl-[ACP] + NADPH + H(+) [RHEA:22564]
  (3R)-hydroxyhexadecanoyl-[ACP] = (2E)-hexadecenoyl-[ACP] + H2O [RHEA:41908]
  (3R)-hydroxyhexanoyl-[ACP] = (2E)-hexenoyl-[ACP] + H2O [RHEA:41828]
  3-oxodecanoyl-[ACP] + NADPH + H(+) = (3R)-hydroxydecanoyl-[ACP] + NADP(+) [RHEA:41856]
  (3R)-hydroxybutanoyl-[ACP] = (2E)-butenoyl-[ACP] + H2O [RHEA:41808]
  (3R)-hydroxytetradecanoyl-[ACP] = (2E)-tetradecenoyl-[ACP] + H2O [RHEA:41892]
  3-oxooctanoyl-[ACP] + NADPH + H(+) = (3R)-hydroxyoctanoyl-[ACP] + NADP(+) [RHEA:41840]
  3-oxobutanoyl-[ACP] + NADPH + H(+) = (3R)-hydroxybutanoyl-[ACP] + NADP(+) [RHEA:41804]
  3-oxohexanoyl-[ACP] + NADPH + H(+) = (3R)-hydroxyhexanoyl-[ACP] + NADP(+) [RHEA:41824]
  hexadecanoyl-[ACP] + malonyl-[ACP] + H(+) = 3-oxooctadecanoyl-[ACP] + holo-[ACP] + CO2 [RHEA:41916]
  (2E)-butenoyl-[ACP] + NADPH + H(+) = butanoyl-[ACP] + NADP(+) [RHEA:41812]
  3-oxohexadecanoyl-[ACP] + NADPH + H(+) = (3R)-hydroxyhexadecanoyl-[ACP] + NADP(+) [RHEA:41904]
  (3R)-hydroxydodecanoyl-[ACP] = (2E)-dodecenoyl-[ACP] + H2O [RHEA:41876]
  (3R)-hydroxyoctanoyl-[ACP] = (2E)-octenoyl-[ACP] + H2O [RHEA:41844]
  3-oxooctadecanoyl-[ACP] + NADPH + H(+) = (3R)-hydroxyoctadecanoyl-[ACP] + NADP(+) [RHEA:41920]
  tetradecanoyl-[ACP] + H2O = tetradecanoate + holo-[ACP] + H(+) [RHEA:30123]
  hexadecanoyl-[ACP] + H2O = hexadecanoate + holo-[ACP] + H(+) [RHEA:41932]
  (2E)-tetradecenoyl-[ACP] + NADPH + H(+) = tetradecanoyl-[ACP] + NADP(+) [RHEA:41896]
  (2E)-octenoyl-[ACP] + NADPH + H(+) = octanoyl-[ACP] + NADP(+) [RHEA:41848]
  (3R)-hydroxyoctadecanoyl-[ACP] = (2E)-octadecenoyl-[ACP] + H2O [RHEA:41924]
  (2E)-octadecenoyl-[ACP] + NADPH + H(+) = octadecanoyl-[ACP] + NADP(+) [RHEA:41928]
  3-oxododecanoyl-[ACP] + NADPH + H(+) = (3R)-hydroxydodecanoyl-[ACP] + NADP(+) [RHEA:41872]
  holo-[ACP] + acetyl-CoA = acetyl-[ACP] + CoA [RHEA:41788]
  (2E)-hexenoyl-[ACP] + NADPH + H(+) = hexanoyl-[ACP] + NADP(+) [RHEA:41832]
  (2E)-hexadecenoyl-[ACP] + NADPH + H(+) = hexadecanoyl-[ACP] + NADP(+) [RHEA:41912]
  (2E)-decenoyl-[ACP] + NADPH + H(+) = decanoyl-[ACP] + NADP(+) [RHEA:41864]
  (2E)-dodecenoyl-[ACP] + NADPH + H(+) = dodecanoyl-[ACP] + NADP(+) [RHEA:41880]
  acetyl-[ACP] + malonyl-[ACP] + H(+) = 3-oxobutanoyl-[ACP] + holo-[ACP] + CO2 [RHEA:41800]
  3-oxotetradecanoyl-[ACP] + NADPH + H(+) = (3R)-hydroxytetradecanoyl-[ACP] + NADP(+) [RHEA:41888]
Member: [acyl-carrier-protein] S-malonyltransferase (EC 2.3.1.39). Genes: Mcat (LEUROT_R05027, A0A7K8DUX1)
  holo-[ACP] + malonyl-CoA = malonyl-[ACP] + CoA [RHEA:41792]
Member: very-long-chain (3R)-3-hydroxyacyl-CoA dehydratase (EC 4.2.1.134). Genes: Hacd3 (LEUROT_R10391, A0A7K8DT87), Hacd4 (LEUROT_R03404, A0A7K8DVY4), Hacd1 (LEUROT_R06245, A0A7K8EF15), Hacd2 (LEUROT_R07812, A0A7K8EIF9)
  a very-long-chain (3R)-3-hydroxyacyl-CoA = a very-long-chain (2E)-enoyl-CoA + H2O [RHEA:45812]
  (3R)-hydroxyhexadecanoyl-CoA = (2E)-hexadecenoyl-CoA + H2O [RHEA:39159]
